Organism: Rattus norvegicus (translated from human by orthology)

Regulation collected from pathway and interaction resources:
1. A0A0G2JSI8 regulates transcription of [this gene product] [HTRIdb; PMID 20610535]

Target: A6INP1
Identifier: A6INP1